Membrane bioenergetics in Martelella endophytica YC6887
Subsystem of EMBL GEMs Martelella endophytica YC6887, a genome-scale metabolic model of Martelella endophytica YC6887. It holds 3 reactions and 1 gene.
The model file names no subsystems; reactions are grouped by the subsystem or pathway that their identifiers have in BiGG, VMH, KEGG or MetaCyc, so a group may be only a fragment of its pathway.

1. FMN reductase  NADPH dependent (FMNRy)
   FMN + H+ + NADPH → NADP+ + Flavin mononucleotide reduced  (cytosol)

2. Menaquinol oxidase  71 protons (CYTB_B2)
   2 H+ [cytosol] + 0.5 O2 [cytosol] + Menaquinol 7 [cytosol] → H2O [cytosol] + 2 H+ [extracellular space] + Menaquinone 7 [cytosol]

3. NADH dehydrogenase  Menaquinone 7  no proton (NADH4)
   H+ + NADH + Menaquinone 7 → NAD+ + Menaquinol 7  (cytosol)
   Genes: WP_052700047.1